Type V secretion system in Nodosilinea sp. E11

Genome GCF_032813545.1 (Cyanobacteriota); 1 of 4 orthologous groups present.

- TamB, Autotransporter translocation and assembly protein TamB (COG2911): RRF56_RS11065 (WP_317037700.1, 1655 aa), RRF56_RS19650 (WP_317034851.1, 1850 aa)
Not found in this genome: FhaC (COG2831), Hia (COG5295), EstA (COG5571)
